Organism: Beta vulgaris subsp. vulgaris
Source: MapMan bin assignment (MapMan store resource 534)

Genes assigned to this bin (1):
- bv8_196480_thcc

MapMan bin: Protein modification > targeting peptide maturation > endomembrane system > site-1 protease (S1P)
Identifier: 18.11.1.2
Parent bin: Protein modification > targeting peptide maturation > endomembrane system
